Organism: Kosakonia oryziphila. Proteins placed by automatic annotation (unreviewed entries).

Sub-pathway: glutaryl-CoA from L-lysine
Step 6 of 6: dihydrolipoyllysine-residue succinyltransferase (EC 2.3.1.61). Genes: GA0061070_100375 (A0A1C4A010)
  N(6)-[(R)-dihydrolipoyl]-L-lysyl-[protein] + succinyl-CoA = N(6)-[(R)-S(8)-succinyldihydrolipoyl]-L-lysyl-[protein] + CoA [RHEA:15213]

Pathway: L-lysine degradation via saccharopine pathway (amino-acid degradation) in Kosakonia oryziphila.
